Organism: Arabidopsis thaliana
Source: MapMan bin assignment (MapMan store resource 532)

Genes assigned to this bin (1):
- PPDK

MapMan bin: Carbohydrate metabolism > gluconeogenesis > pyruvate orthophosphate dikinase activity > pyruvate orthophosphate dikinase
Identifier: 3.10.2.1
Parent bin: Carbohydrate metabolism > gluconeogenesis > pyruvate orthophosphate dikinase activity
